Hormone signaling - Glycine max (soybean)
KEGG pathway gmx04081
Organism: Glycine max (soybean) (Eukaryotes > Plants > Eudicots > Pea family)
Projected from a reference pathway through KEGG orthologs, so not all of it need apply to this organism.
Class: Environmental Information Processing > Signaling molecules and interaction

Genes:
- 100778227: uncharacterized protein LOC100778227 [K07297]
- 100782422: heptahelical transmembrane protein 4 [K07297]
- 100799310: heptahelical transmembrane protein 1 [K07297]
- 100802561: solute carrier family 40 member 2 [K14685]
- 100813172: solute carrier family 40 member 1 isoform X1 [K14685]
